Organism: Peptoniphilus lacrimalis 315-B. Proteins placed by automatic annotation (unreviewed entries).

Sub-pathway: XMP from xanthine
Step 1 of 1: xanthine phosphoribosyltransferase (EC 2.4.2.22). Genes: xpt (HMPREF0628_1441, D1VVI7)
  XMP + diphosphate = xanthine + 5-phospho-alpha-D-ribose 1-diphosphate [RHEA:10800]

Pathway: XMP biosynthesis via salvage pathway (purine metabolism) in Peptoniphilus lacrimalis 315-B.
